# RNA processing > RNA modification > thiolation > CTU1-URM1 pathway > CTU1-CTU2 tRNA thiouridylase complex > component CTU1

Organism: Chara braunii
Source: MapMan bin assignment (PLAZA 5.0)

Genes assigned to this bin (1):
- CBR_g55299

Identifier: 16.5.5.1.4.1
Parent bin: RNA processing > RNA modification > thiolation > CTU1-URM1 pathway > CTU1-CTU2 tRNA thiouridylase complex
